Myo-inositol degradation into D-glucuronate in Hirondellea gigas

Class: Polyol metabolism. Proteins placed by automatic annotation (unreviewed entries).

Sub-pathway: D-glucuronate from myo-inositol
Step 1 of 1: inositol oxygenase (EC 1.13.99.1). Genes: A0A2P2HXK0, A0A6A7FWL6, A0A6A7GDQ0
  myo-inositol + O2 = D-glucuronate + H2O + H(+) [RHEA:23696]
